One subsystem of AGORA2 Coprococcus catus ERR2221258, a genome-scale metabolic model of Coprococcus catus ERR2221258, version 2.01: 15 reactions and 15 genes.

- Citrate <=> cis-Aconitate + H2O in the cytosol. aconitase (half-reaction A, Citrate hydro-lyase) (EC 4.2.1.3), no gene assigned. MetaNetX MNXR443.
- cis-Aconitate + H2O <=> Isocitrate in the cytosol. aconitase (half-reaction B, Isocitrate hydro-lyase) (EC 4.2.1.3), no gene assigned. MetaNetX MNXR30609.
- Isocitrate + NAD+ => 2-Oxoglutarate + CO2 + NADH in the cytosol. isocitrate dehydrogenase NAD irreversible, no gene assigned.
- Isocitrate + NADP+ <=> 2-Oxoglutarate + CO2 + NADPH in the cytosol. isocitrate dehydrogenase (NADP) (EC 1.1.1.42), no gene assigned.
- Citrate + CoA + H+ <=> Acetyl-CoA + H2O + Oxaloacetate in the cytosol. Oxaloacetate synthase, reversible (EC 2.3.3.1, 2.3.3.3, 4.1.3.7), encoded by ERR2221258.contigs.RAST.CDS.1361 or ERR2221258.contigs.RAST.CDS.2873. MetaNetX MNXR1298.
- L-malate + NAD+ <=> H+ + NADH + Oxaloacetate in the cytosol. Malate Dehydrogenase (EC 1.1.1.299, 1.1.1.37), encoded by ERR2221258.contigs.RAST.CDS.694. Rhea 21435; KEGG R00342; MetaNetX MNXR101439.
- ATP + Oxaloacetate <=> ADP + CO2 + Phosphoenolpyruvate in the cytosol. phosphoenolpyruvate carboxykinase (EC 4.1.1.49), encoded by ERR2221258.contigs.RAST.CDS.530. MetaNetX MNXR4383.
- CO2 + Reduced ferredoxin + Succinyl-CoA => 2-Oxoglutarate + CoA + Oxidized ferredoxin + H+ in the cytosol. 2-oxoglutarate synthase (irreversible), encoded by ERR2221258.contigs.RAST.CDS.3081 or ERR2221258.contigs.RAST.CDS.3083 or ERR2221258.contigs.RAST.CDS.3082.
- FADH2 + Ubiquinone-8 <=> FAD + Ubiquinol-8 in the cytosol. succinate dehyrdogenase (EC 1.3.99.1), encoded by ERR2221258.contigs.RAST.CDS.1336 and ERR2221258.contigs.RAST.CDS.1335. MetaNetX MNXR84240.
- Fumarate + Menaquinol 8 => Menaquinone 8 + Succinate in the cytosol. fumarate reductase (EC 1.3.99.1), encoded by ERR2221258.contigs.RAST.CDS.1335 or unknown genes and (ERR2221258.contigs.RAST.CDS.614 or ERR2221258.contigs.RAST.CDS.76) and unknown gene) or (ERR2221258.contigs.RAST.CDS.1335 and ERR2221258.contigs.RAST.CDS.1336). MetaNetX MNXR26704.
- FAD + Succinate <=> FADH2 + Fumarate in the cytosol. succinate dehydrogenase (EC 1.3.5.2), encoded by (ERR2221258.contigs.RAST.CDS.1336 and ERR2221258.contigs.RAST.CDS.1335 and unknown gene) or (ERR2221258.contigs.RAST.CDS.76 or ERR2221258.contigs.RAST.CDS.614). MetaNetX MNXR82874.
- 2-Demethylmenaquinol 8 + Fumarate => 2-Demethylmenaquinone 8 + Succinate in the cytosol. fumarate reductase (EC 1.3.99.1), encoded by ERR2221258.contigs.RAST.CDS.1335 or ((ERR2221258.contigs.RAST.CDS.76 or ERR2221258.contigs.RAST.CDS.614) and unknown genes or (ERR2221258.contigs.RAST.CDS.1336 and ERR2221258.contigs.RAST.CDS.1335). MetaNetX MNXR69006.
- Ubiquinone-8 + Succinate => Fumarate + Ubiquinol-8 in the cytosol. succinate dehydrogenase (irreversible) (EC 1.3.5.2), encoded by ERR2221258.contigs.RAST.CDS.1335 or unknown genes and (ERR2221258.contigs.RAST.CDS.614 or ERR2221258.contigs.RAST.CDS.76) and unknown genes or (ERR2221258.contigs.RAST.CDS.1336 and ERR2221258.contigs.RAST.CDS.1335). MetaNetX MNXR69008.
- Fumarate + Ubiquinol-8 => Ubiquinone-8 + Succinate in the cytosol. fumarate reductase (EC 1.3.99.1), no gene assigned.
- Fumarate + H2O <=> L-malate in the cytosol. Fumarase (EC 4.2.1.2), encoded by ERR2221258.contigs.RAST.CDS.3452 or ERR2221258.contigs.RAST.CDS.564 or ERR2221258.contigs.RAST.CDS.563 or ERR2221258.contigs.RAST.CDS.3453. Rhea 12463; KEGG R01082; MetaNetX MNXR99705.

Subsystem: Citric acid cycle